MapMan bin: Amino acid metabolism > biosynthesis > glutamate family > glutamate-derived amino acids > arginine > argininosuccinate lyase
Species: Zoysia japonica ssp. nagirizaki
Database: MapMan bin assignment (PLAZA 5.0)
Identifier: 4.1.1.1.2.4
Parent bin: Amino acid metabolism > biosynthesis > glutamate family > glutamate-derived amino acids > arginine

Genes assigned to this bin (1):
- Zjn_sc00003.1.g02860.1.sm.mkhc
